Glycerophospholipid metabolism in Roseinatronobacter thiooxidans ALG1
Subsystem of EMBL GEMs Roseinatronobacter thiooxidans ALG1, a genome-scale metabolic model of Roseinatronobacter thiooxidans ALG1. It holds 129 reactions and 18 genes.
The model file names no subsystems; reactions are grouped by the subsystem or pathway that their identifiers have in BiGG, VMH, KEGG or MetaCyc, so a group may be only a fragment of its pathway.

1. 2-acyl-glycerophospho-ethanolamine acyltransferase (n-C14:0)
   2-Acyl-sn-glycero-3-phosphoethanolamine (n-C14:0) + ATP + Tetradecanoate (n-C14:0) → AMP + Phosphatidylethanolamine (ditetradecanoyl, n-C14:0) + Diphosphate  (cytosol)

2. Acyl-(acyl carrier protein):phosphate acyltransferase (C12:0)
   Dodecanoyl-ACP (n-C12:0ACP) + H+ + Phosphate → Acyl carrier protein + Dodecanoly-phosphate (n-C12:0)  (cytosol)
   Genes: WP_084386164.1 or (WP_071469680.1 and WP_084386164.1)

3. Acyl-phosphate:glycerol-3-phosphate acyltransferase (C12:0)
   Dodecanoly-phosphate (n-C12:0) + Glycerol 3-phosphate → 1-dodecanoyl-sn-glycerol 3-phosphate + H+ + Phosphate  (cytosol)
   Genes: WP_071470908.1

4. 1-tetradecanoyl-sn-glycerol 3-phosphate O-acyltransferase (n-C12:0), EC 2.3.1.51
   1-dodecanoyl-sn-glycerol 3-phosphate + Dodecanoyl-ACP (n-C12:0ACP) → Acyl carrier protein + 1,2-didodecanoyl-sn-glycerol 3-phosphate  (cytosol)

5. CDP-diacylglycerol synthetase (n-C12:0), EC 2.7.7.41
   CTP + H+ + 1,2-didodecanoyl-sn-glycerol 3-phosphate → CDP-1,2-didodecanoylglycerol + Diphosphate  (cytosol)
   Genes: WP_071469094.1

6. Phosphatidylglycerol synthase (n-C12:0), EC 2.7.8.5
   CDP-1,2-didodecanoylglycerol + Glycerol 3-phosphate → CMP + H+ + Phosphatidylglycerophosphate (didodecanoyl, n-C12:0)  (cytosol)
   Genes: WP_071468805.1

7. Phosphatidylglycerol phosphate phosphatase (n-C14:0), EC 3.1.3.27
   H2O + Phosphatidylglycerophosphate (didodecanoyl, n-C12:0) → Phosphatidylglycerol (didodecanoyl, n-C12:0) + Phosphate  (cytosol)
   Genes: WP_071470936.1

8. Phosphatidylserine syntase (n-C12:0), EC 2.7.8.8
   CDP-1,2-didodecanoylglycerol + L-Serine → CMP + H+ + Phosphatidylserine (didodecanoyl, n-C12:0)  (cytosol)
   Genes: WP_071470958.1

9. Phosphatidylserine decarboxylase (n-C12:0), EC 4.1.1.65
   H+ + Phosphatidylserine (didodecanoyl, n-C12:0) → CO2 + Phosphatidylethanolamine (didodecanoyl, n-C12:0)  (cytosol)

10. Acyl-(acyl carrier protein):phosphate acyltransferase (C14:0)
   H+ + Myristoyl-ACP (n-C14:0ACP) + Phosphate → Acyl carrier protein + Tetradecanoyl-phosphate (n-C14:0)  (cytosol)
   Genes: WP_084386164.1 or (WP_071469680.1 and WP_084386164.1)

11. Acyl-phosphate:glycerol-3-phosphate acyltransferase (C14:0)
   Glycerol 3-phosphate + Tetradecanoyl-phosphate (n-C14:0) → 1-tetradecanoyl-sn-glycerol 3-phosphate + H+ + Phosphate  (cytosol)
   Genes: WP_071470908.1

12. 1-tetradecanoyl-sn-glycerol 3-phosphate O-acyltransferase (n-C14:0), EC 2.3.1.51
   1-tetradecanoyl-sn-glycerol 3-phosphate + Myristoyl-ACP (n-C14:0ACP) → Acyl carrier protein + 1,2-ditetradecanoyl-sn-glycerol 3-phosphate  (cytosol)

13. CDP-diacylglycerol synthetase (n-C14:0), EC 2.7.7.41
   CTP + H+ + 1,2-ditetradecanoyl-sn-glycerol 3-phosphate → CDP-1,2-ditetradecanoylglycerol + Diphosphate  (cytosol)
   Genes: WP_071469094.1

14. Phosphatidylglycerol synthase (n-C14:0)
   CDP-1,2-ditetradecanoylglycerol + Glycerol 3-phosphate → CMP + H+ + Phosphatidylglycerophosphate (ditetradecanoyl, n-C14:0)  (cytosol)
   Genes: WP_071468805.1

15. Phosphatidylglycerol phosphate phosphatase (n-C14:0)
   H2O + Phosphatidylglycerophosphate (ditetradecanoyl, n-C14:0) → Phosphatidylglycerol (ditetradecanoyl, n-C14:0) + Phosphate  (cytosol)
   Genes: WP_071470936.1

16. Acyl-(acyl carrier protein):phosphate acyltransferase (C14:1)
   H+ + Phosphate + Cis-tetradec-7-enoyl-[acyl-carrier protein] (n-C14:1) → Acyl carrier protein + Tetradecanoyl-phosphate (n-C14:1)  (cytosol)
   Genes: WP_084386164.1 or (WP_071469680.1 and WP_084386164.1)

17. Acyl-phosphate:glycerol-3-phosphate acyltransferase (C14:1)
   Glycerol 3-phosphate + Tetradecanoyl-phosphate (n-C14:1) → 1-tetradec-7-enoyl-sn-glycerol 3-phosphate + H+ + Phosphate  (cytosol)
   Genes: WP_071470908.1

18. 1-tetradec-7-enoyl-sn-glycerol 3-phosphate O-acyltransferase (n-C14:1), EC 2.3.1.51
   1-tetradec-7-enoyl-sn-glycerol 3-phosphate + Cis-tetradec-7-enoyl-[acyl-carrier protein] (n-C14:1) → Acyl carrier protein + 1,2-ditetradec-7-enoyl-sn-glycerol 3-phosphate  (cytosol)

19. CDP-diacylglycerol synthetase (n-C14:1), EC 2.7.7.41
   CTP + H+ + 1,2-ditetradec-7-enoyl-sn-glycerol 3-phosphate → CDP-1,2-ditetradec-7-enoylglycerol + Diphosphate  (cytosol)
   Genes: WP_071469094.1

20. Phosphatidylglycerol synthase (n-C14:1)
   CDP-1,2-ditetradec-7-enoylglycerol + Glycerol 3-phosphate → CMP + H+ + Phosphatidylglycerophosphate (ditetradec-7-enoyl, n-C14:1)  (cytosol)
   Genes: WP_071468805.1

21. Phosphatidylglycerol phosphate phosphatase (n-C14:1)
   H2O + Phosphatidylglycerophosphate (ditetradec-7-enoyl, n-C14:1) → Phosphatidylglycerol (ditetradec-7-enoyl, n-C14:1) + Phosphate  (cytosol)
   Genes: WP_071470936.1

22. Phosphatidylserine syntase (n-C14:1)
   CDP-1,2-ditetradec-7-enoylglycerol + L-Serine → CMP + H+ + Phosphatidylserine (ditetradec-7-enoyl, n-C14:1)  (cytosol)
   Genes: WP_071470958.1

23. Phosphatidylserine decarboxylase (n-C14:1)
   H+ + Phosphatidylserine (ditetradec-7-enoyl, n-C14:1) → CO2 + Phosphatidylethanolamine (ditetradec-7-enoyl, n-C14:1)  (cytosol)

24. Acyl-(acyl carrier protein):phosphate acyltransferase (C16:0)
   H+ + Palmitoyl-ACP (n-C16:0ACP) + Phosphate → Acyl carrier protein + Hexadecanoyl-phosphate (n-C16:0)  (cytosol)
   Genes: WP_084386164.1 or (WP_071469680.1 and WP_084386164.1)

25. Acyl-phosphate:glycerol-3-phosphate acyltransferase (C16:0)
   Glycerol 3-phosphate + Hexadecanoyl-phosphate (n-C16:0) → 1-hexadecanoyl-sn-glycerol 3-phosphate + H+ + Phosphate  (cytosol)
   Genes: WP_071470908.1

26. 1-hexadecanoyl-sn-glycerol 3-phosphate O-acyltransferase (n-C16:0), EC 2.3.1.51
   1-hexadecanoyl-sn-glycerol 3-phosphate + Palmitoyl-ACP (n-C16:0ACP) → Acyl carrier protein + 1,2-dihexadecanoyl-sn-glycerol 3-phosphate  (cytosol)

27. CDP-diacylglycerol synthetase (n-C16:0), EC 2.7.7.41
   CTP + H+ + 1,2-dihexadecanoyl-sn-glycerol 3-phosphate → CDP-1,2-dihexadecanoylglycerol + Diphosphate  (cytosol)
   Genes: WP_071469094.1

28. Phosphatidylglycerol synthase (n-C16:0), EC 2.7.8.5
   CDP-1,2-dihexadecanoylglycerol + Glycerol 3-phosphate → CMP + H+ + Phosphatidylglycerophosphate (dihexadecanoyl, n-C16:0)  (cytosol)
   Genes: WP_071468805.1

29. Phosphatidylglycerol phosphate phosphatase (n-C16:0), EC 3.1.3.27
   H2O + Phosphatidylglycerophosphate (dihexadecanoyl, n-C16:0) → Phosphatidylglycerol (dihexadecanoyl, n-C16:0) + Phosphate  (cytosol)
   Genes: WP_071470936.1

30. Phosphatidylserine syntase (n-C16:0), EC 2.7.8.8
   CDP-1,2-dihexadecanoylglycerol + L-Serine → CMP + H+ + Phosphatidylserine (dihexadecanoyl, n-C16:0)  (cytosol)
   Genes: WP_071468096.1 or WP_071470958.1

31. Phosphatidylserine decarboxylase (n-C16:0), EC 4.1.1.65
   H+ + Phosphatidylserine (dihexadecanoyl, n-C16:0) → CO2 + Phosphatidylethanolamine (dihexadecanoyl, n-C16:0)  (cytosol)
   Genes: WP_071468095.1

32. Acyl-(acyl carrier protein):phosphate acyltransferase (C16:1)
   H+ + Cis-hexadec-9-enoyl-[acyl-carrier protein] (n-C16:1) + Phosphate → Acyl carrier protein + Hexadecanoyl-phosphate (n-C16:1)  (cytosol)
   Genes: WP_084386164.1 or (WP_071469680.1 and WP_084386164.1)

33. Acyl-phosphate:glycerol-3-phosphate acyltransferase (C16:1)
   Glycerol 3-phosphate + Hexadecanoyl-phosphate (n-C16:1) → 1-hexadec-9-enoyl-sn-glycerol 3-phosphate + H+ + Phosphate  (cytosol)
   Genes: WP_071470908.1

34. 1-hexadec-7-enoyl-sn-glycerol 3-phosphate O-acyltransferase (n-C16:1), EC 2.3.1.51
   1-hexadec-9-enoyl-sn-glycerol 3-phosphate + Cis-hexadec-9-enoyl-[acyl-carrier protein] (n-C16:1) → Acyl carrier protein + 1,2-dihexadec-9-enoyl-sn-glycerol 3-phosphate  (cytosol)

35. CDP-diacylglycerol synthetase (n-C16:1), EC 2.7.7.41
   CTP + H+ + 1,2-dihexadec-9-enoyl-sn-glycerol 3-phosphate → CDP-1,2-dihexadec-9-enoylglycerol + Diphosphate  (cytosol)
   Genes: WP_071469094.1

36. Phosphatidylglycerol synthase (n-C16:1), EC 2.7.8.5
   CDP-1,2-dihexadec-9-enoylglycerol + Glycerol 3-phosphate → CMP + H+ + Phosphatidylglycerophosphate (dihexadec-9-enoyl, n-C16:1)  (cytosol)
   Genes: WP_071468805.1

37. Phosphatidylglycerol phosphate phosphatase (n-C16:1), EC 3.1.3.27
   H2O + Phosphatidylglycerophosphate (dihexadec-9-enoyl, n-C16:1) → Phosphatidylglycerol (dihexadec-9-enoyl, n-C16:1) + Phosphate  (cytosol)
   Genes: WP_071470936.1

38. Phosphatidylserine syntase (n-C16:1), EC 2.7.8.8
   CDP-1,2-dihexadec-9-enoylglycerol + L-Serine → CMP + H+ + Phosphatidylserine (dihexadec-9-enoyl, n-C16:1)  (cytosol)
   Genes: WP_071470958.1

39. Phosphatidylserine decarboxylase (n-C16:1), EC 4.1.1.65
   H+ + Phosphatidylserine (dihexadec-9-enoyl, n-C16:1) → CO2 + Phosphatidylethanolamine (dihexadec-9enoyl, n-C16:1)  (cytosol)

40. Acyl-(acyl carrier protein):phosphate acyltransferase (C18:0)
   H+ + Octadecanoyl-ACP (n-C18:0ACP) + Phosphate → Acyl carrier protein + Octadecanoyl-phosphate (n-C18:0)  (cytosol)
   Genes: WP_084386164.1 or (WP_071469680.1 and WP_084386164.1)

41. Acyl-phosphate:glycerol-3-phosphate acyltransferase (C18:0)
   Glycerol 3-phosphate + Octadecanoyl-phosphate (n-C18:0) → 1-octadecanoyl-sn-glycerol 3-phosphate + H+ + Phosphate  (cytosol)
   Genes: WP_071470908.1

42. 1-octadecanoyl-sn-glycerol 3-phosphate O-acyltransferase (n-C18:0), EC 2.3.1.51
   1-octadecanoyl-sn-glycerol 3-phosphate + Octadecanoyl-ACP (n-C18:0ACP) → Acyl carrier protein + 1,2-dioctadecanoyl-sn-glycerol 3-phosphate  (cytosol)

43. CDP-diacylglycerol synthetase (n-C18:0), EC 2.7.7.41
   CTP + H+ + 1,2-dioctadecanoyl-sn-glycerol 3-phosphate → CDP-1,2-dioctadecanoylglycerol + Diphosphate  (cytosol)
   Genes: WP_071469094.1

44. Phosphatidylglycerol synthase (n-C18:0), EC 2.7.8.5
   CDP-1,2-dioctadecanoylglycerol + Glycerol 3-phosphate → CMP + H+ + Phosphatidylglycerophosphate (dioctadecanoyl, n-C18:0)  (cytosol)
   Genes: WP_071468805.1

45. Phosphatidylglycerol phosphate phosphatase (n-C18:0), EC 3.1.3.27
   H2O + Phosphatidylglycerophosphate (dioctadecanoyl, n-C18:0) → Phosphatidylglycerol (dioctadecanoyl, n-C18:0) + Phosphate  (cytosol)
   Genes: WP_071470936.1

46. Phosphatidylserine syntase (n-C18:0), EC 2.7.8.8
   CDP-1,2-dioctadecanoylglycerol + L-Serine → CMP + H+ + Phosphatidylserine (dioctadecanoyl, n-C18:0)  (cytosol)
   Genes: WP_071468096.1 or WP_071470958.1

47. Phosphatidylserine decarboxylase (n-C18:0), EC 4.1.1.65
   H+ + Phosphatidylserine (dioctadecanoyl, n-C18:0) → CO2 + Phosphatidylethanolamine (dioctadecanoyl, n-C18:0)  (cytosol)
   Genes: WP_071468095.1

48. Acyl-(acyl carrier protein):phosphate acyltransferase (C18:1)
   H+ + Cis-octadec-11-enoyl-[acyl-carrier protein] (n-C18:1) + Phosphate → Acyl carrier protein + Octadecanoyl-phosphate (n-C18:1)  (cytosol)
   Genes: WP_084386164.1 or (WP_071469680.1 and WP_084386164.1)

49. Acyl-phosphate:glycerol-3-phosphate acyltransferase (C18:1)
   Glycerol 3-phosphate + Octadecanoyl-phosphate (n-C18:1) → 1-octadec-11-enoyl-sn-glycerol 3-phosphate + H+ + Phosphate  (cytosol)
   Genes: WP_071470908.1

50. 1-octadec-7-enoyl-sn-glycerol 3-phosphate O-acyltransferase (n-C18:1), EC 2.3.1.51
   1-octadec-11-enoyl-sn-glycerol 3-phosphate + Cis-octadec-11-enoyl-[acyl-carrier protein] (n-C18:1) → Acyl carrier protein + 1,2-dioctadec-11-enoyl-sn-glycerol 3-phosphate  (cytosol)

51. CDP-diacylglycerol synthetase (n-C18:1), EC 2.7.7.41
   CTP + H+ + 1,2-dioctadec-11-enoyl-sn-glycerol 3-phosphate → CDP-1,2-dioctadec-11-enoylglycerol + Diphosphate  (cytosol)
   Genes: WP_071469094.1

52. Phosphatidylglycerol synthase (n-C18:1), EC 2.7.8.5
   CDP-1,2-dioctadec-11-enoylglycerol + Glycerol 3-phosphate → CMP + H+ + Phosphatidylglycerophosphate (dioctadec-11-enoyl, n-C18:1)  (cytosol)
   Genes: WP_071468805.1

53. Phosphatidylglycerol phosphate phosphatase (n-C18:1), EC 3.1.3.27
   H2O + Phosphatidylglycerophosphate (dioctadec-11-enoyl, n-C18:1) → Phosphatidylglycerol (dioctadec-11-enoyl, n-C18:1) + Phosphate  (cytosol)
   Genes: WP_071470936.1

54. Phosphatidylserine syntase (n-C18:1), EC 2.7.8.8
   CDP-1,2-dioctadec-11-enoylglycerol + L-Serine → CMP + H+ + Phosphatidylserine (dioctadec-11-enoyl, n-C18:1)  (cytosol)
   Genes: WP_071470958.1

55. Phosphatidylserine decarboxylase (n-C18:1), EC 4.1.1.65
   H+ + Phosphatidylserine (dioctadec-11-enoyl, n-C18:1) → CO2 + Phosphatidylethanolamine (dioctadec-11-enoyl, n-C18:1)  (cytosol)

56. Diacylglycerol kinase (n-C14:0)
   1,2-Diacyl-sn-glycerol (ditetradecanoyl, n-C14:0) + ATP → ADP + H+ + 1,2-ditetradecanoyl-sn-glycerol 3-phosphate  (cytosol)
   Genes: WP_071468019.1

57. Diacylglycerol kinase (n-C14:1)
   1,2-Diacyl-sn-glycerol (ditetradec-7-enoyl, n-C14:1) + ATP → ADP + H+ + 1,2-ditetradec-7-enoyl-sn-glycerol 3-phosphate  (cytosol)
   Genes: WP_071468019.1

58. Diacylglycerol kinase (n-C16:0), EC 2.7.1.107
   1,2-Diacyl-sn-glycerol (dihexadecanoyl, n-C16:0) + ATP → ADP + H+ + 1,2-dihexadecanoyl-sn-glycerol 3-phosphate  (cytosol)
   Genes: WP_071468019.1

59. Diacylglycerol kinase (n-C16:1)
   1,2-Diacyl-sn-glycerol (dihexadec-9-enoyl, n-C16:1) + ATP → ADP + H+ + 1,2-dihexadec-9-enoyl-sn-glycerol 3-phosphate  (cytosol)
   Genes: WP_071468019.1

60. Diacylglycerol kinase (n-C18:1)
   1,2-Diacyl-sn-glycerol (dioctadec-11-enoyl, n-C18:1) + ATP → ADP + H+ + 1,2-dioctadec-11-enoyl-sn-glycerol 3-phosphate  (cytosol)
   Genes: WP_071468019.1

61. Lysophospholipase L2 (2-acylglycerophosphotidate, n-C12:0), EC 3.1.1.5
   2-dodecanoyl-sn-glycerol 3-phosphate + H2O → Dodecanoate (n-C12:0) + Glycerol 3-phosphate + 2 H+  (cytosol)
   Genes: WP_071470389.1

62. Glycerol-3-phosphate acyltransferase (C12:0), EC 2.3.1.15
   Dodecanoyl-ACP (n-C12:0ACP) + Glycerol 3-phosphate → 1-dodecanoyl-sn-glycerol 3-phosphate + Acyl carrier protein  (cytosol)
   Genes: WP_071469756.1

63. Glycerol-3-phosphate acyltransferase (C16:0), EC 2.3.1.15
   Glycerol 3-phosphate + Palmitoyl-ACP (n-C16:0ACP) → 1-hexadecanoyl-sn-glycerol 3-phosphate + Acyl carrier protein  (cytosol)
   Genes: WP_071469756.1

64. Glycerol-3-phosphate acyltransferase (C16:1), EC 2.3.1.15
   Glycerol 3-phosphate + Cis-hexadec-9-enoyl-[acyl-carrier protein] (n-C16:1) → 1-hexadec-9-enoyl-sn-glycerol 3-phosphate + Acyl carrier protein  (cytosol)
   Genes: WP_071469756.1

65. Glycerol-3-phosphate acyltransferase (C18:0), EC 2.3.1.15
   Glycerol 3-phosphate + Octadecanoyl-ACP (n-C18:0ACP) → 1-octadecanoyl-sn-glycerol 3-phosphate + Acyl carrier protein  (cytosol)
   Genes: WP_071469756.1

66. Glycerol-3-phosphate acyltransferase (C18:1), EC 2.3.1.15
   Glycerol 3-phosphate + Cis-octadec-11-enoyl-[acyl-carrier protein] (n-C18:1) → 1-octadec-11-enoyl-sn-glycerol 3-phosphate + Acyl carrier protein  (cytosol)
   Genes: WP_071469756.1

67. Glycerol-3-phosphate dehydrogenase (NAD), EC 1.1.1.94
   Glycerol 3-phosphate + NAD+ ⇌ Dihydroxyacetone phosphate + H+ + NADH  (cytosol)
   Genes: WP_071469709.1

68. Glycerol-3-phosphate dehydrogenase (NADP), EC 1.1.1.94
   Dihydroxyacetone phosphate + H+ + NADPH → Glycerol 3-phosphate + NADP+  (cytosol)
   Genes: WP_071469709.1

69. Lysophospholipase L2 (2-acylglycerophosphotidate, n-C18:0), EC 3.1.1.5
   2-octadecanoyl-sn-glycerol 3-phosphate + H2O → Glycerol 3-phosphate + 2 H+ + Octadecanoate (n-C18:0)  (cytosol)
   Genes: WP_071470389.1

70. Lysophospholipase L2 (2-acylglycerophosphoethanolamine, n-C16:0), EC 3.1.1.5
   2-Acyl-sn-glycero-3-phosphoethanolamine (n-C16:0) + H2O → Sn-Glycero-3-phosphoethanolamine + H+ + Hexadecanoate (n-C16:0)  (cytosol)
   Genes: WP_071470389.1

71. Glycerophosphodiester phosphodiesterase (Glycerophosphoethanolamine), EC 3.1.4.46
   Sn-Glycero-3-phosphoethanolamine + H2O → Ethanolamine + Glycerol 3-phosphate + H+  (cytosol)
   Genes: WP_071469641.1 or WP_084386062.1

72. Lysophospholipase L2 (2-acylglycerophosphoethanolamine, n-C18:0), EC 3.1.1.5
   2-Acyl-sn-glycero-3-phosphoethanolamine (n-C18:0) + H2O → Sn-Glycero-3-phosphoethanolamine + H+ + Octadecanoate (n-C18:0)  (cytosol)
   Genes: WP_071470389.1

73. Lysophospholipase L2 (2-acylglycerophosphoglycerol, n-C18:0)
   2-Acyl-sn-glycero-3-phosphoglycerol (n-C18:0) + H2O → Glycerophosphoglycerol + H+ + Octadecanoate (n-C18:0)  (cytosol)
   Genes: WP_071470389.1

74. Glycerophosphodiester phosphodiesterase (Glycerophosphoglycerol), EC 3.1.4.46
   Glycerophosphoglycerol + H2O → Glycerol + Glycerol 3-phosphate + H+  (cytosol)
   Genes: WP_084386062.1

75. Phosphatidylglycerol phosphate phosphatase (periplasm, n-C14:0), EC 3.1.3.27
   H2O + Phosphatidylglycerophosphate (didodecanoyl, n-C12:0) → Phosphatidylglycerol (didodecanoyl, n-C12:0) + Phosphate  (periplasm)
   Genes: WP_071470936.1

76. Cardiolipin synthase (periplasmic, n-C12:0)
   2 Phosphatidylglycerol (didodecanoyl, n-C12:0) ⇌ Cardiolipin (tetradodecanoyl, n-C12:0) + Glycerol  (periplasm)
   Genes: WP_071468684.1 or WP_084386122.1

77. Cardiolipin hydrolase (periplasm, n-C12:0)
   Cardiolipin (tetradodecanoyl, n-C12:0) + H2O → H+ + 1,2-didodecanoyl-sn-glycerol 3-phosphate + Phosphatidylglycerol (didodecanoyl, n-C12:0)  (periplasm)

78. Phospholipase A1 (phosphatidate, n-C12:0) (periplasm), EC 3.1.1.32
   H2O + 1,2-didodecanoyl-sn-glycerol 3-phosphate → 2-dodecanoyl-sn-glycerol 3-phosphate + Dodecanoate (n-C12:0)  (periplasm)

79. Phospholipase A2 (phosphatidate, n-C12:0) (periplasm), EC 3.1.1.4
   H2O + 1,2-didodecanoyl-sn-glycerol 3-phosphate → 1-dodecanoyl-sn-glycerol 3-phosphate + Dodecanoate (n-C12:0) + H+  (periplasm)

80. Lysophospholipase L1 (2-acylglycerophosphotidate, n-C12:0) (periplasm), EC 3.1.1.5
   1-dodecanoyl-sn-glycerol 3-phosphate + H2O → Dodecanoate (n-C12:0) + Glycerol 3-phosphate + H+  (periplasm)
   Genes: WP_084386095.1

81. Cardiolipin synthase (periplasmic, n-C14:0)
   2 Phosphatidylglycerol (ditetradecanoyl, n-C14:0) ⇌ Cardiolipin (tetratetradecanoyl, n-C14:0) + Glycerol  (periplasm)
   Genes: WP_071468684.1 or WP_084386122.1

82. Cardiolipin hydrolase (periplasm, n-C14:0)
   Cardiolipin (tetratetradecanoyl, n-C14:0) + H2O → H+ + 1,2-ditetradecanoyl-sn-glycerol 3-phosphate + Phosphatidylglycerol (ditetradecanoyl, n-C14:0)  (periplasm)

83. Phosphatidate phosphatase (periplasmic, n-C14:0)
   H2O + 1,2-ditetradecanoyl-sn-glycerol 3-phosphate → 1,2-Diacyl-sn-glycerol (ditetradecanoyl, n-C14:0) + Phosphate  (periplasm)

84. Phospholipase A2 (phosphatidate, n-C14:0) (periplasm), EC 3.1.1.4
   H2O + 1,2-ditetradecanoyl-sn-glycerol 3-phosphate → 1-tetradecanoyl-sn-glycerol 3-phosphate + H+ + Tetradecanoate (n-C14:0)  (periplasm)

85. Lysophospholipase L1 (2-acylglycerophosphotidate, n-C14:0) (periplasm), EC 3.1.1.5
   1-tetradecanoyl-sn-glycerol 3-phosphate + H2O → Glycerol 3-phosphate + H+ + Tetradecanoate (n-C14:0)  (periplasm)
   Genes: WP_084386095.1

86. Cardiolipin synthase (periplasmic, n-C14:1)
   2 Phosphatidylglycerol (ditetradec-7-enoyl, n-C14:1) ⇌ Cardiolipin (tetratetradec-7-enoyl, n-C14:1) + Glycerol  (periplasm)
   Genes: WP_071468684.1 or WP_084386122.1

87. Cardiolipin hydrolase (periplasm, n-C14:1)
   Cardiolipin (tetratetradec-7-enoyl, n-C14:1) + H2O → H+ + 1,2-ditetradec-7-enoyl-sn-glycerol 3-phosphate + Phosphatidylglycerol (ditetradec-7-enoyl, n-C14:1)  (periplasm)

88. Phosphatidate phosphatase (periplasmic, n-C14:1)
   H2O + 1,2-ditetradec-7-enoyl-sn-glycerol 3-phosphate → 1,2-Diacyl-sn-glycerol (ditetradec-7-enoyl, n-C14:1) + Phosphate  (periplasm)

89. Phospholipase A2 (phosphatidate, n-C14:1) (periplasm), EC 3.1.1.4
   H2O + 1,2-ditetradec-7-enoyl-sn-glycerol 3-phosphate → 1-tetradec-7-enoyl-sn-glycerol 3-phosphate + H+ + Tetradecenoate (n-C14:1)  (periplasm)

90. Lysophospholipase L1 (2-acylglycerophosphotidate, n-C14:1) (periplasm), EC 3.1.1.5
   1-tetradec-7-enoyl-sn-glycerol 3-phosphate + H2O → Glycerol 3-phosphate + H+ + Tetradecenoate (n-C14:1)  (periplasm)
   Genes: WP_084386095.1

91. Cardiolipin synthase (periplasmic, n-C16:0)
   2 Phosphatidylglycerol (dihexadecanoyl, n-C16:0) ⇌ Cardiolipin (tetrahexadecanoyl, n-C16:0) + Glycerol  (periplasm)
   Genes: WP_071468684.1 or WP_084386122.1

92. Cardiolipin hydrolase (periplasm, n-C16:0)
   Cardiolipin (tetrahexadecanoyl, n-C16:0) + H2O → H+ + 1,2-dihexadecanoyl-sn-glycerol 3-phosphate + Phosphatidylglycerol (dihexadecanoyl, n-C16:0)  (periplasm)

93. Phosphatidate phosphatase (periplasmic, n-C16:0), EC 3.1.3.4
   H2O + 1,2-dihexadecanoyl-sn-glycerol 3-phosphate → 1,2-Diacyl-sn-glycerol (dihexadecanoyl, n-C16:0) + Phosphate  (periplasm)

94. Phospholipase A2 (phosphatidate, n-C16:0) (periplasm), EC 3.1.1.4
   H2O + 1,2-dihexadecanoyl-sn-glycerol 3-phosphate → 1-hexadecanoyl-sn-glycerol 3-phosphate + H+ + Hexadecanoate (n-C16:0)  (periplasm)

95. Lysophospholipase L1 (2-acylglycerophosphotidate, n-C16:0) (periplasm), EC 3.1.1.5
   1-hexadecanoyl-sn-glycerol 3-phosphate + H2O → Glycerol 3-phosphate + H+ + Hexadecanoate (n-C16:0)  (periplasm)
   Genes: WP_084386095.1

96. Cardiolipin synthase (periplasmic, n-C16:1)
   2 Phosphatidylglycerol (dihexadec-9-enoyl, n-C16:1) ⇌ Cardiolipin (tetrahexadec-9-enoyl, n-C16:1) + Glycerol  (periplasm)
   Genes: WP_071468684.1 or WP_084386122.1

97. Cardiolipin hydrolase (periplasm, n-C16:1)
   Cardiolipin (tetrahexadec-9-enoyl, n-C16:1) + H2O → H+ + 1,2-dihexadec-9-enoyl-sn-glycerol 3-phosphate + Phosphatidylglycerol (dihexadec-9-enoyl, n-C16:1)  (periplasm)

98. Phosphatidate phosphatase (periplasmic, n-C16:1)
   H2O + 1,2-dihexadec-9-enoyl-sn-glycerol 3-phosphate → 1,2-Diacyl-sn-glycerol (dihexadec-9-enoyl, n-C16:1) + Phosphate  (periplasm)

99. Phospholipase A2 (phosphatidate, n-C16:1) (periplasm)
   H2O + 1,2-dihexadec-9-enoyl-sn-glycerol 3-phosphate → 1-hexadec-9-enoyl-sn-glycerol 3-phosphate + H+ + Hexadecenoate (n-C16:1)  (periplasm)

100. Lysophospholipase L1 (2-acylglycerophosphotidate, n-C16:1) (periplasm)
   1-hexadec-9-enoyl-sn-glycerol 3-phosphate + H2O → Glycerol 3-phosphate + H+ + Hexadecenoate (n-C16:1)  (periplasm)
   Genes: WP_084386095.1

101. Cardiolipin synthase (periplasmic, n-C18:0)
   2 Phosphatidylglycerol (dioctadecanoyl, n-C18:0) ⇌ Cardiolipin (tetraoctadecanoyl, n-C18:0) + Glycerol  (periplasm)
   Genes: WP_071468684.1 or WP_084386122.1

102. Cardiolipin hydrolase (periplasm, n-C18:0)
   Cardiolipin (tetraoctadecanoyl, n-C18:0) + H2O → H+ + 1,2-dioctadecanoyl-sn-glycerol 3-phosphate + Phosphatidylglycerol (dioctadecanoyl, n-C18:0)  (periplasm)

103. Phospholipase A1 (phosphatidate, n-C18:0) (periplasm), EC 3.1.1.32
   H2O + 1,2-dioctadecanoyl-sn-glycerol 3-phosphate → 2-octadecanoyl-sn-glycerol 3-phosphate + Octadecanoate (n-C18:0)  (periplasm)

104. Phospholipase A2 (phosphatidate, n-C18:0) (periplasm), EC 3.1.1.4
   H2O + 1,2-dioctadecanoyl-sn-glycerol 3-phosphate → 1-octadecanoyl-sn-glycerol 3-phosphate + H+ + Octadecanoate (n-C18:0)  (periplasm)

105. Lysophospholipase L1 (2-acylglycerophosphotidate, n-C18:0) (periplasm), EC 3.1.1.5
   1-octadecanoyl-sn-glycerol 3-phosphate + H2O → Glycerol 3-phosphate + H+ + Octadecanoate (n-C18:0)  (periplasm)
   Genes: WP_084386095.1

106. Phospholipase A1 (phosphatidylglycerol, n-C18:0) (periplasm)
   H2O + Phosphatidylglycerol (dioctadecanoyl, n-C18:0) → 2-Acyl-sn-glycero-3-phosphoglycerol (n-C18:0) + H+ + Octadecanoate (n-C18:0)  (periplasm)

107. Cardiolipin synthase (periplasmic, n-C18:1)
   2 Phosphatidylglycerol (dioctadec-11-enoyl, n-C18:1) ⇌ Cardiolipin (tetraoctadec-11-enoyl, n-C18:1) + Glycerol  (periplasm)
   Genes: WP_071468684.1 or WP_084386122.1

108. Cardiolipin hydrolase (periplasm, n-C18:1)
   Cardiolipin (tetraoctadec-11-enoyl, n-C18:1) + H2O → H+ + 1,2-dioctadec-11-enoyl-sn-glycerol 3-phosphate + Phosphatidylglycerol (dioctadec-11-enoyl, n-C18:1)  (periplasm)

109. Phosphatidate phosphatase (periplasmic, n-C18:1)
   H2O + 1,2-dioctadec-11-enoyl-sn-glycerol 3-phosphate → 1,2-Diacyl-sn-glycerol (dioctadec-11-enoyl, n-C18:1) + Phosphate  (periplasm)

110. Phospholipase A2 (phosphatidate, n-C18:1) (periplasm)
   H2O + 1,2-dioctadec-11-enoyl-sn-glycerol 3-phosphate → 1-octadec-11-enoyl-sn-glycerol 3-phosphate + H+ + Octadecenoate (n-C18:1)  (periplasm)

111. Lysophospholipase L1 (2-acylglycerophosphotidate, n-C18:1) (periplasm)
   1-octadec-11-enoyl-sn-glycerol 3-phosphate + H2O → Glycerol 3-phosphate + H+ + Octadecenoate (n-C18:1)  (periplasm)
   Genes: WP_084386095.1

112. Phosphatidylglycerol phosphate phosphatase (periplasm, n-C14:0)
   H2O + Phosphatidylglycerophosphate (ditetradecanoyl, n-C14:0) → Phosphatidylglycerol (ditetradecanoyl, n-C14:0) + Phosphate  (periplasm)
   Genes: WP_071470936.1

113. Phosphatidylglycerol phosphate phosphatase (periplasm, n-C14:1)
   H2O + Phosphatidylglycerophosphate (ditetradec-7-enoyl, n-C14:1) → Phosphatidylglycerol (ditetradec-7-enoyl, n-C14:1) + Phosphate  (periplasm)
   Genes: WP_071470936.1

114. Phosphatidylglycerol phosphate phosphatase (periplasm, n-C16:0), EC 3.1.3.27
   H2O + Phosphatidylglycerophosphate (dihexadecanoyl, n-C16:0) → Phosphatidylglycerol (dihexadecanoyl, n-C16:0) + Phosphate  (periplasm)
   Genes: WP_071470936.1

115. Phosphatidylglycerol phosphate phosphatase (periplasm, n-C16:1), EC 3.1.3.27
   H2O + Phosphatidylglycerophosphate (dihexadec-9-enoyl, n-C16:1) → Phosphatidylglycerol (dihexadec-9-enoyl, n-C16:1) + Phosphate  (periplasm)
   Genes: WP_071470936.1

116. Phosphatidylglycerol phosphate phosphatase (periplasm, n-C18:0), EC 3.1.3.27
   H2O + Phosphatidylglycerophosphate (dioctadecanoyl, n-C18:0) → Phosphatidylglycerol (dioctadecanoyl, n-C18:0) + Phosphate  (periplasm)
   Genes: WP_071470936.1

117. Phosphatidylglycerol phosphate phosphatase (periplasm, n-C18:1), EC 3.1.3.27
   H2O + Phosphatidylglycerophosphate (dioctadec-11-enoyl, n-C18:1) → Phosphatidylglycerol (dioctadec-11-enoyl, n-C18:1) + Phosphate  (periplasm)
   Genes: WP_071470936.1

118. Phospholipase A1 (phosphatidylethanolamine, n-C14:0) (periplasm)
   H2O + Phosphatidylethanolamine (ditetradecanoyl, n-C14:0) → 2-Acyl-sn-glycero-3-phosphoethanolamine (n-C14:0) + H+ + Tetradecanoate (n-C14:0)  (periplasm)

119. Phospholipase A1 (phosphatidylethanolamine, n-C16:0) (periplasm), EC 3.1.1.32
   H2O + Phosphatidylethanolamine (dihexadecanoyl, n-C16:0) → 2-Acyl-sn-glycero-3-phosphoethanolamine (n-C16:0) + H+ + Hexadecanoate (n-C16:0)  (periplasm)

120. Phospholipase A1 (phosphatidylethanolamine, n-C18:0) (periplasm), EC 3.1.1.32
   H2O + Phosphatidylethanolamine (dioctadecanoyl, n-C18:0) → 2-Acyl-sn-glycero-3-phosphoethanolamine (n-C18:0) + H+ + Octadecanoate (n-C18:0)  (periplasm)

121. Phospholipase A2 (phosphatidylethanolamine, n-C12:0) (periplasm)
   H2O + Phosphatidylethanolamine (didodecanoyl, n-C12:0) → 1-Acyl-sn-glycero-3-phosphoethanolamine (n-C12:0) + Dodecanoate (n-C12:0) + H+  (periplasm)

122. Lysophospholipase L1 (2-acylglycerophosphoethanolamine, n-C12:0) (periplasm)
   1-Acyl-sn-glycero-3-phosphoethanolamine (n-C12:0) + H2O → Dodecanoate (n-C12:0) + Sn-Glycero-3-phosphoethanolamine + H+  (periplasm)
   Genes: WP_084386095.1

123. Phospholipase A2 (phosphatidylethanolamine, n-C14:1) (periplasm)
   H2O + Phosphatidylethanolamine (ditetradec-7-enoyl, n-C14:1) → 1-Acyl-sn-glycero-3-phosphoethanolamine (n-C14:1) + H+ + Tetradecenoate (n-C14:1)  (periplasm)

124. Lysophospholipase L1 (2-acylglycerophosphoethanolamine, n-C14:1) (periplasm)
   1-Acyl-sn-glycero-3-phosphoethanolamine (n-C14:1) + H2O → Sn-Glycero-3-phosphoethanolamine + H+ + Tetradecenoate (n-C14:1)  (periplasm)
   Genes: WP_084386095.1

125. Phospholipase A2 (phosphatidylethanolamine, n-C16:1) (periplasm)
   H2O + Phosphatidylethanolamine (dihexadec-9enoyl, n-C16:1) → 1-Acyl-sn-glycero-3-phosphoethanolamine (n-C16:1) + H+ + Hexadecenoate (n-C16:1)  (periplasm)

126. Lysophospholipase L1 (2-acylglycerophosphoethanolamine, n-C16:1) (periplasm)
   1-Acyl-sn-glycero-3-phosphoethanolamine (n-C16:1) + H2O → Sn-Glycero-3-phosphoethanolamine + H+ + Hexadecenoate (n-C16:1)  (periplasm)
   Genes: WP_084386095.1

127. Phospholipase A2 (phosphatidylethanolamine, n-C18:1) (periplasm)
   H2O + Phosphatidylethanolamine (dioctadec-11-enoyl, n-C18:1) → 1-Acyl-sn-glycero-3-phosphoethanolamine (n-C18:1) + H+ + Octadecenoate (n-C18:1)  (periplasm)

128. Lysophospholipase L1 (2-acylglycerophosphoethanolamine, n-C18:1) (periplasm)
   1-Acyl-sn-glycero-3-phosphoethanolamine (n-C18:1) + H2O → Sn-Glycero-3-phosphoethanolamine + H+ + Octadecenoate (n-C18:1)  (periplasm)
   Genes: WP_084386095.1

129. Sulfite reductase
   5 H+ + 3 NADH + Sulfite → 3 H2O + Hydrogen sulfide + 3 NAD+  (cytosol)